Hypericibacter-adhaerens (paromita98/RECONSTRUCTION-OF-GENOME-SCALE-METABOLIC-MODEL): mandelate degradation I
Organism: Hypericibacter adhaerens
16 reactions and 26 genes.

reaction | equation | compartment | EC | gene rule | PMID
rxn01933_c0: 4-Hydroxybenzoylformate carboxy-lyase | H+ + 4-Hydroxybenzoylformate -> CO2 + p-Hydroxybenzaldehyde | cytosol | 4.1.1.7 | - | -
rxn00957_c0: 4-hydroxybenzaldehyde:NAD+ oxidoreductase | H2O + NAD + p-Hydroxybenzaldehyde <-> 2 H+ + NADH + 4-Hydroxybenzoate | cytosol | 1.2.1.28 | NZ_CP042582_1_1089426_1090826 or NZ_CP042582_1_1991509_1992978 or NZ_CP042582_1_2425901_2427379 or NZ_CP042582_1_2951459_2949939 or NZ_CP042582_1_2965602_2967047 or NZ_CP042582_1_3361467_3360052 or NZ_CP042582_1_4032008_4030560 or NZ_CP042582_1_4076537_4075089 or NZ_CP042582_1_5062158_5063603 or NZ_CP042582_1_5355824_5357293 or NZ_CP042582_1_714560_713142 or NZ_CP042582_1_716219_714801 | -
rxn00958_c0: 4-Hydroxybenzaldehyde:NADP+ oxidoreductase | H2O + NADP + p-Hydroxybenzaldehyde <-> 2 H+ + NADPH + 4-Hydroxybenzoate | cytosol | 1.2.1.7 | - | -
rxn02688_c0: mandelate racemase | (S)-Mandelate <-> (R)-Mandelate | cytosol | 5.1.2.2 | - | -
rxn02904_c0: (S)-4-Hydroxymandelate racemase | (S)-4-Hydroxymandelate <-> (R)-4-Hydroxymandelate | cytosol | 5.1.2.2 | - | -
rxn03601_c0: p-Methylbenzaldehyde:NADP+ oxidoreductase | H2O + NADP + p-Tolualdehyde <-> 2 H+ + NADPH + Toluate | cytosol | 1.2.1.28 | NZ_CP042582_1_1089426_1090826 or NZ_CP042582_1_1793928_1795355 or NZ_CP042582_1_1991509_1992978 or NZ_CP042582_1_2425901_2427379 or NZ_CP042582_1_2951459_2949939 or NZ_CP042582_1_2965602_2967047 or NZ_CP042582_1_4032008_4030560 or NZ_CP042582_1_5062158_5063603 or NZ_CP042582_1_5321976_5320555 or NZ_CP042582_1_722173_720722 | -
rxn12782_c0: Benzaldehyde dehydrogenase | H2O + NAD + p-Tolualdehyde <-> 2 H+ + NADH + Toluate | cytosol | 1.2.1.7 | - | -
rxn03934_c0: rxn03934 | H2O + NADP + o-Tolualdehyde <-> 2 H+ + NADPH + o-Toluate | cytosol | 1.2.1.28 | NZ_CP042582_1_1089426_1090826 or NZ_CP042582_1_1793928_1795355 or NZ_CP042582_1_1991509_1992978 or NZ_CP042582_1_2425901_2427379 or NZ_CP042582_1_2951459_2949939 or NZ_CP042582_1_2965602_2967047 or NZ_CP042582_1_4032008_4030560 or NZ_CP042582_1_5062158_5063603 or NZ_CP042582_1_5321976_5320555 or NZ_CP042582_1_722173_720722 | -
rxn03935_c0: rxn03935 | H2O + NADP + m-Tolualdehyde <-> 2 H+ + NADPH + m-toluate | cytosol | 1.2.1.28 | NZ_CP042582_1_1089426_1090826 or NZ_CP042582_1_1793928_1795355 or NZ_CP042582_1_1991509_1992978 or NZ_CP042582_1_2425901_2427379 or NZ_CP042582_1_2951459_2949939 or NZ_CP042582_1_2965602_2967047 or NZ_CP042582_1_4032008_4030560 or NZ_CP042582_1_5062158_5063603 or NZ_CP042582_1_5321976_5320555 or NZ_CP042582_1_722173_720722 | -
rxn12781_c0: Benzaldehyde dehydrogenase | H2O + NAD + m-Tolualdehyde <-> 2 H+ + NADH + m-toluate | cytosol | 1.2.1.7 | - | -
rxn07479_c0: (S)-2-hydroxy-2-phenylacetate:acceptor 2-oxidoreductase | H+ + FMN + (S)-Mandelate -> Benzoylformate + FMNH2 | cytosol | 1.1.99.31 | NZ_CP042582_1_314810_315967 | -
rxn01294_c0: benzoylformate carboxy-lyase (benzaldehyde-forming) | H+ + Benzoylformate -> CO2 + Benzaldehyde | cytosol | 4.1.1.7 | - | -
rxn01032_c0: Benzaldehyde:NAD+ oxidoreductase | H2O + NAD + Benzaldehyde <-> 2 H+ + NADH + Benzoate | cytosol | 1.2.1.29 | NZ_CP042582_1_1089414_1090832 or NZ_CP042582_1_1991509_1992978 or NZ_CP042582_1_2425892_2427355 or NZ_CP042582_1_2951513_2950020 or NZ_CP042582_1_2965782_2967065 or NZ_CP042582_1_3060313_3058838 or NZ_CP042582_1_3361461_3360064 or NZ_CP042582_1_4032008_4030560 or NZ_CP042582_1_4076537_4075089 or NZ_CP042582_1_4664084_4662636 or NZ_CP042582_1_5062143_5063585 or NZ_CP042582_1_5118414_5119880 or NZ_CP042582_1_5321976_5320555 or NZ_CP042582_1_5355824_5357293 or NZ_CP042582_1_714596_713151 or NZ_CP042582_1_716219_714801 or NZ_CP042582_1_722173_720722 | -
rxn01033_c0: benzaldehyde:NADP+ oxidoreductase | H2O + NADP + Benzaldehyde <-> 2 H+ + NADPH + Benzoate | cytosol | 1.2.1.7 | - | -
rxn07481_c0: 3-hydroxybenzaldehyde:NADP+ oxidoreductase | H2O + NADP + 3-Hydroxybenzaldehyde <-> 2 H+ + NADPH + 3-Hydroxybenzoate | cytosol | 1.2.1.7 | - | -
rxn07482_c0: 3-hydroxybenzaldehyde:NAD+ oxidoreductase | H2O + NAD + 3-Hydroxybenzaldehyde <-> 2 H+ + NADH + 3-Hydroxybenzoate | cytosol | 1.2.1.28 | NZ_CP042582_1_1089426_1090826 or NZ_CP042582_1_1991509_1992978 or NZ_CP042582_1_2425901_2427379 or NZ_CP042582_1_2951459_2949939 or NZ_CP042582_1_2965602_2967047 or NZ_CP042582_1_3361467_3360052 or NZ_CP042582_1_4032008_4030560 or NZ_CP042582_1_4076537_4075089 or NZ_CP042582_1_5062158_5063603 or NZ_CP042582_1_5355824_5357293 or NZ_CP042582_1_714560_713142 or NZ_CP042582_1_716219_714801 | -